RNA biosynthesis (part 2 of 2)
Utricularia gibba, MapMan bin assignment (PLAZA 5.0)

Identifier: 15
Child terms with annotated genes: RNA biosynthesis > DNA-dependent RNA polymerase (Pol) complexes (21); RNA biosynthesis > RNA polymerase I-dependent transcription (7); RNA biosynthesis > RNA polymerase II-dependent transcription (154); RNA biosynthesis > RNA polymerase III-dependent transcription (17); RNA biosynthesis > transcriptional regulation (1596); RNA biosynthesis > organelle machinery (64)

RNA biosynthesis > transcriptional regulation, continued:
unitig_0.g1754, unitig_26.g10117, unitig_748.g8691, unitig_21.g20676, unitig_0.g2705, unitig_62.g23827, unitig_26.g9758, unitig_8.g3039, unitig_8.g4984, unitig_62.g23261, unitig_52.g17352, unitig_9.g29493, unitig_699.g19895, unitig_37.g12938, unitig_26.g9220, unitig_26.g10085, unitig_22.g5386, unitig_26.g10073, unitig_37.g11997, unitig_8.g3922, unitig_899.g14433, unitig_37.g12514, unitig_699.g19384, unitig_8.g3406, unitig_26.g10271,
unitig_8.g3556, unitig_22.g5634, unitig_578.g16404, unitig_26.g9629, unitig_8.g3763, unitig_699.g19857, unitig_85.g27293, unitig_747.g22015, unitig_52.g17086, unitig_0.g2787, unitig_748.g7180, unitig_747.g21832, unitig_748.g7558, unitig_21.g20783, unitig_899.g14731, unitig_744.g24290, unitig_46.g18469, unitig_26.g8895, unitig_18.g30048, unitig_744.g24571, unitig_22.g6578, unitig_736.g22371, unitig_62.g23752, unitig_8.g4876, unitig_0.g1779,
unitig_22.g5497, unitig_736.g22416, unitig_32.g11500, unitig_899.g15449, unitig_44.g31555, unitig_8.g4299, unitig_62.g23429, unitig_744.g24105, unitig_0.g2400, unitig_8.g3204, unitig_749.g13352, unitig_746.g26878, unitig_0.g2102, unitig_27.g25243, unitig_699.g19363, unitig_0.g817, unitig_748.g7608, unitig_22.g6914, unitig_32.g10949, unitig_88.g27706, unitig_0.g682, unitig_0.g1133, unitig_22.g5131, unitig_37.g12823, unitig_736.g22355,
unitig_46.g18386, unitig_37.g12407, unitig_22.g5592, unitig_0.g2602, unitig_0.g2684, unitig_899.g15031, unitig_749.g13974, unitig_52.g17437, unitig_37.g12583, unitig_8.g3979, unitig_749.g13448, unitig_0.g1379, unitig_748.g7762, unitig_0.g158, unitig_27.g24968, unitig_747.g21386, unitig_578.g16423, unitig_0.g1994, unitig_748.g8614, unitig_8.g4052, unitig_748.g7852, unitig_749.g13591, unitig_26.g8902, unitig_52.g17701, unitig_32.g11808,
unitig_748.g7182, unitig_21.g20419, unitig_22.g6766, unitig_746.g26889, unitig_8.g4682, unitig_18.g30049, unitig_37.g12065, unitig_6.g29273, unitig_748.g8006, unitig_748.g8488, unitig_26.g8971, unitig_749.g13376, unitig_748.g7521, unitig_747.g21872, unitig_32.g10781, unitig_26.g9177, unitig_62.g23328, unitig_747.g21848, unitig_8.g2987, unitig_62.g23722, unitig_37.g12677, unitig_578.g16078, unitig_26.g9786, unitig_0.g2680, unitig_0.g1805,
unitig_899.g14872, unitig_32.g11076, unitig_0.g1323, unitig_21.g20212, unitig_746.g26758, unitig_8.g3135, unitig_748.g8630, unitig_37.g12763, unitig_749.g13913, unitig_747.g21839, unitig_578.g16756, unitig_26.g9087, unitig_62.g23334, unitig_32.g11175, unitig_21.g21035, unitig_32.g11820, unitig_699.g19859, unitig_61.g26178, unitig_0.g2434, unitig_26.g8956, unitig_52.g17722, unitig_0.g1714, unitig_37.g12705, unitig_46.g18533, unitig_749.g13916,
unitig_736.g22828, unitig_748.g8684, unitig_748.g7200, unitig_26.g10432, unitig_736.g22550, unitig_62.g23475, unitig_8.g2964, unitig_8.g3991, unitig_37.g12555, unitig_0.g2448, unitig_22.g6823, unitig_27.g25217, unitig_747.g21172, unitig_52.g17429, unitig_22.g5377, unitig_8.g3917, unitig_747.g21852, unitig_578.g16385, unitig_32.g10939, unitig_27.g25190, unitig_62.g23713, unitig_578.g16172, unitig_92.g28121, unitig_62.g23659, unitig_746.g26827,
unitig_21.g20618, unitig_32.g11179, unitig_62.g23791, unitig_21.g20947, unitig_699.g19070, unitig_748.g8519, unitig_747.g21256, unitig_749.g13823, unitig_748.g7108, unitig_22.g6638, unitig_85.g27164, unitig_699.g19904, unitig_37.g12356, unitig_748.g8744, unitig_699.g19253, unitig_699.g19017, unitig_748.g7088, unitig_0.g362, unitig_736.g22656, unitig_747.g21841, unitig_0.g965, unitig_736.g22792, unitig_26.g9317, unitig_899.g14491, unitig_749.g13611,
unitig_899.g15002, unitig_0.g2852, unitig_62.g23892, unitig_749.g13939, unitig_26.g9367, unitig_62.g23194, unitig_32.g11725, unitig_749.g14157, unitig_699.g19243, unitig_37.g12310, unitig_62.g23365, unitig_899.g15203, unitig_0.g459, unitig_60.g25462, unitig_699.g19447, unitig_0.g504, unitig_22.g6180, unitig_8.g3559, unitig_736.g22274, unitig_21.g20655, unitig_749.g14371, unitig_22.g6586, unitig_37.g12509, unitig_88.g27635, unitig_46.g18461,
unitig_52.g17590, unitig_37.g12736, unitig_699.g19418, unitig_61.g26179, unitig_61.g26409, unitig_699.g19903, unitig_26.g8893, unitig_61.g26371, unitig_699.g19538, unitig_748.g7119, unitig_744.g24600, unitig_699.g19907, unitig_748.g8661, unitig_744.g24486, unitig_736.g22411, unitig_21.g20945, unitig_52.g17282, unitig_747.g22004, unitig_0.g2214, unitig_22.g6398, unitig_8.g4604, unitig_27.g24927, unitig_32.g11591, unitig_748.g7117, unitig_21.g20551,
unitig_0.g955, unitig_21.g20591, unitig_52.g17582, unitig_0.g2271, unitig_8.g3877, unitig_749.g13492, unitig_62.g23626, unitig_88.g27797, unitig_748.g7505, unitig_749.g13237, unitig_37.g12675, unitig_736.g22620, unitig_578.g16636, unitig_744.g24461, unitig_27.g24972, unitig_26.g9763, unitig_0.g1584, unitig_0.g679, unitig_82.g27048, unitig_32.g10742, unitig_22.g6867, unitig_8.g3649, unitig_0.g2063, unitig_746.g26703, unitig_749.g13231,
unitig_750.g28503, unitig_61.g26463, unitig_60.g25785, unitig_32.g10743, unitig_0.g645, unitig_748.g7830, unitig_0.g2522, unitig_736.g22671, unitig_37.g12786, unitig_749.g14143, unitig_578.g16080, unitig_8.g3768, unitig_744.g24604, unitig_0.g1521, unitig_0.g1298, unitig_0.g634, unitig_699.g19659, unitig_21.g20889, unitig_52.g17147, unitig_748.g8424, unitig_748.g8686, unitig_8.g3785, unitig_76.g29081, unitig_61.g26124, unitig_37.g12015,
unitig_578.g16763, unitig_748.g8579, unitig_32.g11068, unitig_32.g10716, unitig_61.g26419, unitig_0.g714, unitig_21.g20173, unitig_26.g8894, unitig_11.g32401, unitig_744.g24432, unitig_899.g15566, unitig_32.g11614, unitig_22.g6347, unitig_26.g9438, unitig_21.g20304, unitig_27.g25103, unitig_747.g21283, unitig_22.g6905, unitig_21.g20029, unitig_578.g16514, unitig_8.g5035, unitig_8.g3102, unitig_85.g27366, unitig_747.g21325, unitig_26.g9837,
unitig_46.g18580, unitig_22.g5808, unitig_736.g22554, unitig_8.g3210, unitig_90.g27473, unitig_37.g12138, unitig_8.g3193, unitig_32.g11182, unitig_699.g19096, unitig_27.g25244, unitig_32.g10850, unitig_748.g8770, unitig_37.g12668, unitig_749.g14061, unitig_62.g23711, unitig_37.g12242, unitig_749.g13684, unitig_0.g1051, unitig_22.g5691, unitig_52.g17146, unitig_747.g21166, unitig_37.g12950, unitig_52.g17599, unitig_22.g6101, unitig_46.g18219,
unitig_749.g13706, unitig_0.g290, unitig_26.g8939, unitig_46.g18466, unitig_52.g17680, unitig_749.g13681, unitig_0.g568, unitig_749.g14038, unitig_899.g14497, unitig_748.g7282, unitig_0.g508, unitig_62.g23403, unitig_744.g24022, unitig_46.g18482, unitig_748.g7757, unitig_0.g1242, unitig_22.g6688, unitig_62.g23715, unitig_21.g20815, unitig_747.g21781, unitig_37.g13010, unitig_0.g582, unitig_0.g2803, unitig_21.g20397, unitig_37.g12716,
unitig_21.g20387, unitig_736.g22246, unitig_62.g23651, unitig_21.g20657, unitig_27.g24983, unitig_85.g27428, unitig_744.g24566, unitig_748.g8305, unitig_22.g6193, unitig_748.g7915, unitig_578.g16706, unitig_748.g7564, unitig_26.g8788, unitig_22.g5492, unitig_899.g14657, unitig_90.g27462, unitig_749.g13595, unitig_8.g4828, unitig_88.g27626, unitig_748.g7301, unitig_26.g9411, unitig_52.g16881, unitig_748.g7474, unitig_8.g4775, unitig_749.g13801,
unitig_8.g4868, unitig_699.g19545, unitig_37.g12868, unitig_748.g8480, unitig_26.g9775, unitig_899.g14727, unitig_62.g23427, unitig_46.g18313, unitig_748.g7411, unitig_899.g14913, unitig_578.g16027, unitig_27.g25297, unitig_52.g17135, unitig_699.g19966, unitig_26.g10612, unitig_748.g7825, unitig_699.g19885, unitig_52.g17629, unitig_32.g10788, unitig_32.g11552, unitig_90.g27465, unitig_61.g26112, unitig_21.g20897, unitig_22.g6684, unitig_62.g23863,
unitig_744.g24331, unitig_62.g23461, unitig_748.g8364, unitig_22.g6922, unitig_736.g22296, unitig_26.g9636, unitig_578.g16090, unitig_52.g17612, unitig_899.g15150, unitig_0.g845, unitig_52.g17040, unitig_744.g24330, unitig_62.g23463, unitig_736.g22344, unitig_899.g14806, unitig_62.g23236, unitig_26.g8918, unitig_749.g13777, unitig_749.g13236, unitig_22.g6759, unitig_26.g10054, unitig_22.g6508, unitig_8.g4616, unitig_899.g14453, unitig_37.g12642,
unitig_26.g9332, unitig_0.g2020, unitig_22.g5714, unitig_29.g31870, unitig_899.g15100, unitig_0.g86, unitig_750.g28434, unitig_749.g13669, unitig_63.g29478, unitig_8.g3690, unitig_52.g17317, unitig_22.g5938, unitig_750.g28468, unitig_85.g27413, unitig_37.g13085, unitig_46.g18550, unitig_747.g21582, unitig_26.g10041, unitig_37.g12891, unitig_746.g26667, unitig_749.g14383, unitig_26.g10291, unitig_744.g24529, unitig_62.g23735, unitig_578.g16099,
unitig_22.g5501, unitig_52.g17398, unitig_61.g26391, unitig_899.g15363, unitig_27.g25189, unitig_0.g878, unitig_748.g7431, unitig_746.g26801, unitig_748.g8489, unitig_32.g11066, unitig_699.g19101, unitig_748.g7489, unitig_744.g24276, unitig_749.g13820, unitig_88.g27665, unitig_0.g1107, unitig_899.g14512, unitig_62.g23511, unitig_736.g22335, unitig_8.g3648, unitig_747.g21510, unitig_86.g29835, unitig_748.g8613, unitig_21.g20647, unitig_748.g7009,
unitig_578.g15947, unitig_52.g17143, unitig_24.g30587, unitig_899.g14632, unitig_22.g5579, unitig_26.g9647, unitig_747.g21174, unitig_26.g9420, unitig_32.g11832, unitig_8.g3306, unitig_61.g26422, unitig_749.g14242, unitig_37.g12322, unitig_46.g18315, unitig_26.g9183, unitig_62.g23399, unitig_699.g19476, unitig_52.g17683, unitig_46.g17945, unitig_26.g9266, unitig_22.g6351, unitig_0.g2561, unitig_22.g6384, unitig_64.g29773, unitig_8.g3567,
unitig_899.g15183, unitig_42.g32296, unitig_37.g12951, unitig_0.g1794, unitig_699.g19442, unitig_699.g19613, unitig_85.g27235, unitig_60.g25452, unitig_26.g10127, unitig_8.g4145, unitig_736.g22235, unitig_0.g1438, unitig_52.g17145, unitig_0.g1308, unitig_26.g9831, unitig_899.g15520, unitig_37.g12424, unitig_699.g19380, unitig_8.g3994, unitig_748.g8433, unitig_0.g2632, unitig_899.g14807, unitig_749.g13332, unitig_0.g976, unitig_52.g17141,
unitig_8.g3825, unitig_27.g24957, unitig_37.g12148, unitig_85.g27319, unitig_27.g25210, unitig_32.g11029, unitig_8.g4720, unitig_699.g19637, unitig_26.g10002, unitig_26.g10183, unitig_8.g4966, unitig_8.g4907, unitig_699.g19543, unitig_37.g12409, unitig_49.g30744, unitig_60.g25727, unitig_699.g19712, unitig_0.g2703, unitig_27.g25392, unitig_578.g16767, unitig_62.g23300, unitig_60.g25583, unitig_0.g1049, unitig_8.g4917, unitig_899.g14651,
unitig_26.g8875, unitig_27.g24905, unitig_27.g25311, unitig_749.g14308, unitig_699.g19196, unitig_26.g10223, unitig_37.g12765, unitig_49.g30743, unitig_43.g31046, unitig_52.g17149, unitig_22.g5132, unitig_578.g15927, unitig_22.g6870, unitig_22.g6217, unitig_21.g20782, unitig_26.g9382, unitig_37.g12532, unitig_578.g16259, unitig_699.g19104, unitig_8.g3397, unitig_47.g30751, unitig_899.g15522, unitig_22.g6837, unitig_748.g8174, unitig_748.g8692,
unitig_8.g3329, unitig_578.g16072, unitig_0.g260, unitig_46.g18242, unitig_747.g21762, unitig_85.g27303, unitig_26.g10400, unitig_0.g2438, unitig_744.g24106, unitig_748.g7262, unitig_744.g24080, unitig_0.g2503, unitig_22.g6061, unitig_748.g7694, unitig_748.g8523, unitig_8.g3828, unitig_26.g8988, unitig_578.g15817, unitig_26.g10032, unitig_22.g5731, unitig_748.g8454, unitig_8.g4664, unitig_748.g7736, unitig_32.g10705, unitig_8.g3585,
unitig_749.g13310, unitig_27.g24902, unitig_22.g5143, unitig_52.g17294, unitig_37.g12847, unitig_749.g13775, unitig_85.g27190, unitig_750.g28413, unitig_26.g9597, unitig_0.g2521, unitig_0.g2704, unitig_22.g5725, unitig_22.g5453, unitig_7.g29869, unitig_8.g3013, unitig_22.g5565, unitig_749.g14142, unitig_578.g16141, unitig_32.g11822, unitig_0.g414, unitig_22.g5400, unitig_46.g18312, unitig_46.g18685, unitig_22.g5509, unitig_746.g26609,
unitig_699.g19576, unitig_32.g10976, unitig_748.g8481, unitig_744.g24263, unitig_749.g13178, unitig_61.g26421, unitig_62.g23619, unitig_32.g11281, unitig_748.g7707, unitig_8.g4298, unitig_27.g24904, unitig_699.g19908, unitig_0.g2397, unitig_748.g8398, unitig_736.g22936, unitig_22.g6232, unitig_736.g22305, unitig_26.g9690, unitig_85.g27218, unitig_578.g16151, unitig_8.g3579, unitig_749.g14184, unitig_92.g28122, unitig_32.g10723, unitig_749.g13612,
unitig_699.g19488, unitig_46.g18262, unitig_744.g24138, unitig_699.g19440, unitig_26.g10241, unitig_749.g13785, unitig_22.g5339, unitig_8.g4209, unitig_26.g10345, unitig_699.g19078, unitig_32.g11857, unitig_52.g17537, unitig_21.g20159, unitig_0.g2649, unitig_37.g12225, unitig_0.g2042, unitig_22.g6391, unitig_60.g25811, unitig_26.g9198, unitig_46.g17961, unitig_0.g2233, unitig_52.g17738, unitig_747.g21259, unitig_88.g27611, unitig_61.g26146,
unitig_52.g17205, unitig_0.g1099, unitig_8.g3006, unitig_749.g14316, unitig_32.g11853, unitig_750.g28460, unitig_22.g6724, unitig_61.g26120, unitig_0.g405, unitig_27.g25215, unitig_899.g15134, unitig_26.g9247, unitig_32.g11505, unitig_747.g21945, unitig_26.g10056, unitig_744.g24260, unitig_748.g7635, unitig_26.g10203, unitig_749.g13318, unitig_578.g16434, unitig_736.g22604, unitig_0.g2581, unitig_0.g1297, unitig_8.g3539, unitig_748.g7020,
unitig_62.g23815, unitig_32.g11879, unitig_746.g26619, unitig_8.g4690, unitig_46.g18072, unitig_26.g10155, unitig_899.g14819, unitig_32.g10684, unitig_22.g6940, unitig_749.g13655, unitig_37.g12229, unitig_748.g7514, unitig_32.g11777, unitig_37.g12676, unitig_52.g17393, unitig_88.g27716, unitig_748.g8670, unitig_744.g24115, unitig_22.g6535, unitig_899.g14795, unitig_899.g15620, unitig_26.g10311, unitig_578.g16369, unitig_46.g18545, unitig_748.g8606,
unitig_899.g15549, unitig_0.g1350, unitig_21.g20982, unitig_736.g22731, unitig_37.g12712, unitig_8.g4531, unitig_744.g24124, unitig_62.g23628, unitig_8.g3253, unitig_21.g20379, unitig_0.g1162, unitig_26.g9645, unitig_26.g8780, unitig_22.g5694, unitig_0.g2676, unitig_749.g13309, unitig_736.g22514, unitig_52.g17136, unitig_22.g5577, unitig_899.g15207, unitig_748.g8521, unitig_899.g14707, unitig_748.g7206, unitig_62.g23907, unitig_22.g6812,
unitig_578.g15767, unitig_37.g12387, unitig_85.g27194, unitig_699.g19750, unitig_748.g7364, unitig_0.g2862, unitig_26.g9923, unitig_749.g13574, unitig_32.g11149, unitig_52.g17133, unitig_578.g16302, unitig_699.g19892, unitig_32.g11786, unitig_750.g28429, unitig_21.g20727, unitig_21.g20721, unitig_46.g18236, unitig_8.g3524, unitig_27.g24891, unitig_21.g20799, unitig_747.g21487, unitig_699.g19311, unitig_699.g19542, unitig_62.g23747, unitig_8.g3753,
unitig_52.g17292, unitig_60.g25438, unitig_62.g23402, unitig_46.g18630, unitig_22.g5292, unitig_52.g17298, unitig_22.g5422, unitig_22.g5613, unitig_21.g20492, unitig_37.g12079, unitig_22.g6573, unitig_699.g19568, unitig_32.g11081, unitig_578.g16074, unitig_748.g8238, unitig_26.g9580, unitig_26.g9348, unitig_46.g18697, unitig_8.g3578, unitig_747.g21783, unitig_699.g19580, unitig_747.g21332, unitig_52.g17471, unitig_747.g21155, unitig_899.g14849,
unitig_749.g14229, unitig_21.g20853, unitig_699.g19782, unitig_32.g10916, unitig_22.g6805, unitig_748.g7702, unitig_8.g4925, unitig_8.g2890, unitig_748.g7022, unitig_52.g17144, unitig_26.g10086, unitig_746.g26765, unitig_22.g6017, unitig_748.g7095, unitig_0.g2490, unitig_748.g8598, unitig_8.g2985, unitig_748.g7436, unitig_899.g15016, unitig_27.g24948, unitig_21.g20581, unitig_699.g19219, unitig_899.g15510, unitig_699.g19836, unitig_899.g15493,
unitig_32.g11757, unitig_0.g2135, unitig_748.g8399, unitig_22.g6526, unitig_21.g20518, unitig_26.g9410, unitig_52.g17443, unitig_8.g3219, unitig_26.g9106, unitig_748.g8628, unitig_747.g21983, unitig_578.g15825, unitig_746.g26678, unitig_60.g25664, unitig_699.g19665, unitig_750.g28453, unitig_60.g25442, unitig_32.g11735, unitig_62.g23395, unitig_0.g489, unitig_62.g23254

RNA biosynthesis > organelle machinery (64):
unitig_578.g16713, unitig_8.g4836, unitig_64.g29771, unitig_578.g16231, unitig_0.g1111, unitig_21.g20600, unitig_0.g2402, unitig_8.g4819, unitig_744.g24691, unitig_62.g23678, unitig_22.g5995, unitig_62.g23231, unitig_578.g16232, unitig_578.g16678, unitig_46.g18814, unitig_85.g27191, unitig_748.g7863, unitig_22.g6890, unitig_749.g14176, unitig_37.g12544, unitig_52.g17686, unitig_899.g15274, unitig_0.g1833, unitig_26.g9468, unitig_92.g28248,
unitig_26.g9216, unitig_52.g17545, unitig_744.g24549, unitig_22.g6895, unitig_0.g1069, unitig_21.g20192, unitig_578.g16128, unitig_0.g65, unitig_37.g12046, unitig_37.g11912, unitig_46.g18756, unitig_91.g26496, unitig_899.g14420, unitig_26.g8992, unitig_22.g5434, unitig_37.g12750, unitig_0.g2401, unitig_8.g4821, unitig_8.g4109, unitig_749.g14107, unitig_26.g9706, unitig_91.g26497, unitig_0.g543, unitig_736.g22224, unitig_578.g15928,
unitig_746.g26589, unitig_21.g20420, unitig_91.g26498, unitig_0.g2565, unitig_52.g17263, unitig_578.g16677, unitig_747.g21693, unitig_0.g1070, unitig_0.g1361, unitig_22.g6934, unitig_578.g16233, unitig_748.g8610, unitig_62.g23866, unitig_746.g26716
